Hydrogen sulfide biosynthesis in Pontibacillus yanchengensis Y32

Class: Sulfur metabolism. Proteins placed by automatic annotation (unreviewed entries).

Sub-pathway: sulfite from sulfate
Step 1 of 3: sulfate adenylyltransferase (EC 2.7.7.4). Genes: sat (N782_11205, A0A0A2TAN5), sat (N782_00285, A0A0A2TJE0)
  sulfate + ATP + H(+) = adenosine 5'-phosphosulfate + diphosphate [RHEA:18133]
Step 2 of 3: adenylyl-sulfate kinase (EC 2.7.1.25). Genes: cysC (N782_11200, A0A0A2TDX6), cysC (N782_00295, A0A0A2TZ62)
  adenosine 5'-phosphosulfate + ATP = 3'-phosphoadenylyl sulfate + ADP + H(+) [RHEA:24152]

Sub-pathway: hydrogen sulfide from sulfite (NADPH route)
Step 1 of 1: assimilatory sulfite reductase (NADPH) (EC 1.8.1.2). Genes: cysI (N782_15950, A0A0A2T8M8)
  hydrogen sulfide + 3 NADP(+) + 3 H2O = sulfite + 3 NADPH + 4 H(+) [RHEA:13801]
